L-isoleucine biosynthesis in Sulfuracidifex metallicus DSM 6482 = JCM 9184

Class: Amino-acid biosynthesis. Proteins placed by automatic annotation (unreviewed entries).

Sub-pathway: L-isoleucine from 2-oxobutanoate
Step 1 of 4: acetolactate synthase (EC 2.2.1.6). Genes: GC250_01280 (A0A6A9QLL2)
  2 pyruvate + H(+) = (2S)-2-acetolactate + CO2 [RHEA:25249]
Step 2 of 4: ketol-acid reductoisomerase (NADP(+)) (EC 1.1.1.86); ketol-acid reductoisomerase [NAD(P)(+)] (EC 1.1.1.383); ketol-acid reductoisomerase (NAD(+)) (EC 1.1.1.382). Genes: ilvC (GC250_01270, A0A6A9QQN3)
  (2R)-2,3-dihydroxy-3-methylbutanoate + NADP(+) = (2S)-2-acetolactate + NADPH + H(+) [RHEA:22068]
  (2R,3R)-2,3-dihydroxy-3-methylpentanoate + NADP(+) = (S)-2-ethyl-2-hydroxy-3-oxobutanoate + NADPH + H(+) [RHEA:13493]
  (2R)-2,3-dihydroxy-3-methylbutanoate + NAD(+) = (2S)-2-acetolactate + NADH + H(+) [RHEA:30627]
Step 3 of 4: dihydroxy-acid dehydratase (EC 4.2.1.9). Genes: ilvD (GC250_08470, A0A6A9QMU4)
  (2R,3R)-2,3-dihydroxy-3-methylpentanoate = (S)-3-methyl-2-oxopentanoate + H2O [RHEA:27694]
  (2R)-2,3-dihydroxy-3-methylbutanoate = 3-methyl-2-oxobutanoate + H2O [RHEA:24809]

Not placed at a step:
Other members. Genes: GC250_04650 (A0A6A9QUG0)
